L-methionine biosynthesis II

Organism: Manihot esculenta
Source: CassavaCyc table of unknown date (computationally predicted pathway/genome database)
The source copy stores no step order; order and directions below are inferred from shared metabolites.

Identifier: PWY-702
Synonyms: L-methionine biosynthesis via O-phospho-homoserine
Pathway class: L-methionine De Novo Biosynthesis
Part of: superpathway of L-lysine, L-threonine and L-methionine biosynthesis II
Evidence in the reference record: computational

Summary (from the reference record of this pathway):
Methionine biosynthesis in plants differs from that in microorganisms. O-phospho-homoserine, instead of O-succinyl-homoserine, is the intermediate converting homoserine to cystathionine. Plants can utilize 5-methyltetrahydropteroyltriglutamate, S-methylmethionine, and S-adenosylmethionine as methyl donors in converting homocysteine to methionine.

Reactions in order:
1. L-homoserine + ATP => H+ + O-phospho-L-homoserine + ADP (EC 2.7.1.39; HOMOSERKIN-RXN)
   enzyme: homoserine kinase, encoded by Manes.01G017200
2. L-cysteine + O-phospho-L-homoserine => L-cystathionine + phosphate (EC 2.5.1.48; CYSPH-RXN)
   enzyme: "cystathionine γ-synthase", encoded by Manes.01G093400, Manes.02G048100
3. L-cystathionine => 2-aminoprop-2-enoate + L-homocysteine (EC 4.4.1.8; RXN-15131)
   enzyme: "cystathionine β-lyase", encoded by Manes.01G122300, Manes.09G007000
4. 2-aminoprop-2-enoate => 2-iminopropanoate (RXN-15124; spontaneous)
5. 2-iminopropanoate + H2O => pyruvate + ammonium (EC 3.5.99.10; RXN-15127; spontaneous)
   enzyme: 2-iminopropanoate deaminase, encoded by Manes.15G071800
6. L-homocysteine + S-methyl-L-methionine => 2 L-methionine + H+ (EC 2.1.1.10; MMUM-RXN)
   enzyme: homocysteine S-methyltransferase, encoded by Manes.01G205100, Manes.05G078500, Manes.06G068700, Manes.14G102300, Manes.15G031300
   follows step 3
7. S-adenosyl-L-methionine + L-homocysteine => L-methionine + S-adenosyl-L-homocysteine + H+ (EC 2.1.1.10; HOMOCYSTEINE-S-METHYLTRANSFERASE-RXN)
   no enzyme is linked to this step in the database
   follows step 3
8. 5-methyltetrahydropteroyl tri-L-glutamate + L-homocysteine => tetrahydropteroyl tri-L-glutamate + L-methionine (EC 2.1.1.14; HOMOCYSMET-RXN)
   enzyme: cobalamin-independent homocysteine transmethylase, encoded by Manes.04G040700, Manes.08G154700, Manes.09G138200
   enzyme: 5-methyltetrahydropteroyltriglutamate--homocysteine S-methyltransferase, encoded by Manes.13G091000
   follows step 3

Genes (15): Manes.01G017200, Manes.01G093400, Manes.02G048100, Manes.01G122300, Manes.09G007000, Manes.15G071800, Manes.01G205100, Manes.05G078500, Manes.06G068700, Manes.14G102300, Manes.15G031300, Manes.04G040700, Manes.08G154700, Manes.09G138200, Manes.13G091000
